Organism: Phaeoacremonium minimum UCRPA7. Proteins placed by automatic annotation (unreviewed entries).

Sub-pathway: acetyl-CoA from acetate
Step 1 of 2: acetate kinase (EC 2.7.2.1). Genes: UCRPA7_7641 (R8BCA5)
  acetate + ATP = acetyl phosphate + ADP [RHEA:11352]

Pathway: acetyl-CoA biosynthesis (metabolic intermediate biosynthesis) in Phaeoacremonium minimum UCRPA7.
